# Homologous recombination - Shewanella alkalitolerans
KEGG pathway shns03440
Organism: Shewanella alkalitolerans (Prokaryotes > Bacteria > other Gammaproteobacteria > Shewanella)
Genes are placed on KEGG's reference pathway by orthology. The organism may not use every step.
Class: Genetic Information Processing > Replication and repair

Homologous recombination (HR) is essential for the accurate repair of DNA double-strand breaks (DSBs), potentially lethal lesions. HR takes place in the late S-G2 phase of the cell cycle and involves the generation of a single-stranded region of DNA, followed by strand invasion, formation of a Holliday junction, DNA synthesis using the intact strand as a template, branch migration and resolution. It is investigated that RecA/Rad51 family proteins play a central role. The breast cancer susceptibility protein Brca2 and the RecQ helicase BLM (Bloom syndrome mutated) are tumor suppressors that maintain genome integrity, at least in part, through HR.

## Genes
- recJ (K0J45_03945): single-stranded-DNA-specific exonuclease RecJ [K07462; EC 3.1.-.-]
- K0J45_02705: single-stranded DNA-binding protein [K03111]
- recF (K0J45_00015): DNA replication/repair protein RecF [K03629]
- recO (K0J45_05275): DNA repair protein RecO [K03584]
- recR (K0J45_11420): recombination mediator RecR [K06187]
- recA (K0J45_06070): recombinase RecA [K03553]
- polA (K0J45_19030): DNA polymerase I [K02335; EC 2.7.7.7]
- ruvA (K0J45_10630): Holliday junction branch migration protein RuvA [K03550]
- ruvB (K0J45_10625): Holliday junction branch migration DNA helicase RuvB [K03551; EC 5.6.2.4]
- ruvC (K0J45_10635): crossover junction endodeoxyribonuclease RuvC [K01159; EC 3.1.21.10]
- recG (K0J45_17995): ATP-dependent DNA helicase RecG [K03655; EC 5.6.2.4]
- recB (K0J45_10910): exodeoxyribonuclease V subunit beta [K03582; EC 3.1.11.5]
- recC (K0J45_10905): exodeoxyribonuclease V subunit gamma [K03583; EC 3.1.11.5]
- recD (K0J45_10915): exodeoxyribonuclease V subunit alpha [K03581; EC 3.1.11.5]
- dnaE (K0J45_13470): DNA polymerase III subunit alpha [K02337; EC 2.7.7.7]
- dnaN (K0J45_00010): DNA polymerase III subunit beta [K02338; EC 2.7.7.7]
- dnaX (K0J45_11430): DNA polymerase III subunit gamma/tau [K02343; EC 2.7.7.7]
- holA (K0J45_15070): DNA polymerase III subunit delta [K02340; EC 2.7.7.7]
- holB (K0J45_08025): DNA polymerase III subunit delta' [K02341; EC 2.7.7.7]
- K0J45_00245: 3'-5' exonuclease [K02342; EC 2.7.7.7]
- K0J45_09545: 3'-5' exonuclease [K02342; EC 2.7.7.7]
- dnaQ (K0J45_10815): DNA polymerase III subunit epsilon [K02342; EC 2.7.7.7]
- K0J45_12195: 3'-5' exonuclease [K02342; EC 2.7.7.7]
- K0J45_04700: DNA polymerase III subunit chi [K02339; EC 2.7.7.7]
- priA (K0J45_01950): primosomal protein N' [K04066; EC 5.6.2.4]
- priB (K0J45_16815): primosomal replication protein N [K02686]
- K0J45_12775: primosomal replication protein [K04067]
